Organism: Oryza brachyantha
Source: MapMan bin assignment (PLAZA 5.0)

Genes assigned to this bin (1):
- OB06G33830

MapMan bin: Secondary metabolism > betaines > glycinebetaine biosynthesis > choline monooxygenase
Identifier: 9.3.1.1
Parent bin: Secondary metabolism > betaines > glycinebetaine biosynthesis
